One subsystem of 16bestgem Pylaiella littoralis, a genome-scale metabolic model of Pylaiella littoralis: 3 reactions and 5 genes.

1. ATP:L-glutamate 5-phosphotransferase
   L-glutamate + ATP -> γ-L-glutamyl 5-phosphate + ADP  (cytosol)
   Genes: P_littoralis_Contig8_100_1

2. L-Proline:NAD+ 5-oxidoreductase
   (S)-1-pyrroline-5-carboxylate + NAD(P)H + 2 H+ -> L-proline + NAD(P)+  (cytosol)
   Genes: (P_littoralis_Contig964_1_1 and P_littoralis_Contig40_145_1) or (P_littoralis_Contig38_54_2) or (P_littoralis_Contig40_145_1) or (P_littoralis_Contig38_55_1)

3. L-glutamate 5-semialdehyde dehydratase (spontaneous)
   H+ + H2O + (S)-1-pyrroline-5-carboxylate <-> L-glutamate-5-semialdehyde  (cytosol)

Genes: P_littoralis_Contig8_100_1, P_littoralis_Contig964_1_1, P_littoralis_Contig40_145_1, P_littoralis_Contig38_54_2, P_littoralis_Contig38_55_1

Subsystem: L-proline biosynthesis I